# ABC transporters - Actinomadura madurae
KEGG pathway amaz02010
Organism: Actinomadura madurae (Prokaryotes > Bacteria > Actinomycetota > Actinomadura)
The steps and any description are KEGG's general ones. This genome's genes are matched to them by orthology.
Class: Environmental Information Processing > Membrane transport

Interactions and regulation (reference wiring, genes placed by orthology):
  Key: -> activation, -| inhibition, => induced expression, =| repressed expression, --- binding, -+- dissociation, ..> indirect effect, -/- lost interaction, ... state change.
  Sulfate/Thiosulfate is linked to the complex of LUW76_36365 [cysA] + LUW76_36360 [cysW] + cysT (relation type not given)
  Orthophosphate is linked to the complex of pstB + pstA + pstC + pstS (relation type not given)
  Orthophosphoric monoester is linked to the complex of LUW76_29675 [phnC] + LUW76_29670 [phnE] + LUW76_29680 [phnD] (relation type not given)
  Lipopolysaccharide is linked to LUW76_19375 [wzm] (relation type not given)
  Teichoic acid is linked to the complex of LUW76_33110 [tagH] + LUW76_33115 [tagG] (relation type not given)
  Alkanesulfonate is linked to the complex of LUW76_00865 [ssuB] group (LUW76_00865 [ssuB], LUW76_05475 [ssuB], LUW76_12460 [ssuB], LUW76_21545 [ssuB], LUW76_22355 [ssuB]) + LUW76_00860 [ssuC] group (LUW76_00860 [ssuC], LUW76_05480 [ssuC], LUW76_21540 [ssuC], LUW76_22350 [ssuC]) + LUW76_00855 [ssuA] group (LUW76_00855 [ssuA], LUW76_05460 [ssuA], LUW76_12445 [ssuA], LUW76_14070 [ssuA]) (relation type not given)
  4-Amino-5-hydroxymethyl-2-methylpyrimidine/N-Formyl-4-amino-5-aminomethyl-2-methylpyrimidine is linked to LUW76_44475 [thiY] (relation type not given)
  Lipo-oligosaccharide is linked to the complex of LUW76_16435 [nodI] + LUW76_16440 [nodJ] (relation type not given)
  Oleandomycin is linked to the complex of LUW76_11200 [oleC4]/LUW76_12390 [oleC4]/LUW76_23830 [oleC4] + LUW76_11205 [oleC5]/LUW76_12395 [oleC5]/LUW76_23835 [oleC5] (relation type not given)
  Spermidine/Putrescine is linked to the complex of LUW76_19980 [potA]/LUW76_29140 [potA] + LUW76_39555 [potB] + LUW76_39560 [potC] + LUW76_39550 [potD] (relation type not given)
  Fe3+ is linked to the complex of LUW76_05690 [afuC] + LUW76_05695 [afuB] + LUW76_05725 [afuA] (relation type not given)
  Molybdate is linked to the complex of LUW76_43260 [modC] + LUW76_43255 [modB] + modA (relation type not given)
  L-Glutamate is linked to the complex of LUW76_40365 [gluA]/LUW76_07485 [gluA] + LUW76_40350 [gluD]/LUW76_07500 [gluD] + LUW76_40355 [gluC]/LUW76_07495 [gluC] + LUW76_39585 [gluB] group (LUW76_39585 [gluB], LUW76_40360 [gluB], LUW76_07490 [gluB], LUW76_17055 [gluB], LUW76_22555 [gluB], LUW76_24850 [gluB], LUW76_26365 [gluB], LUW76_32940 [gluB]) (relation type not given)
  Mannopine is linked to the complex of LUW76_19985 [attB] + LUW76_19995 [attC] (relation type not given)
  Maltose/Maltodextrin is linked to ugpC group (ugpC, LUW76_40850 [msmX], LUW76_06510 [msmX], LUW76_33100 [msmX]) (relation type not given)
  Betaine/Choline/L-Proline is linked to the complex of LUW76_24470 [proV] + LUW76_24475 [proW] + LUW76_24480 [proX] (relation type not given)
  Betaine/Choline/L-Proline is linked to the complex of LUW76_38390 [opuA] + LUW76_38395 [opuBD] + LUW76_38405 [opuC] (relation type not given)
  Galactose oligosaccharide/Cyclomaltodextrin/Maltodextrin is linked to ugpC group (relation type not given)
  L-Valine/L-Leucine/L-Isoleucine is linked to the complex of LUW76_41090 [livF] group (LUW76_41090 [livF], LUW76_42880 [livF], LUW76_44330 [livF], LUW76_44725 [livF], LUW76_00385 [livF], LUW76_00605 [livF], LUW76_01640 [livF], LUW76_11645 [livF], LUW76_14910 [livF], LUW76_21455 [livF], LUW76_22230 [livF], LUW76_25625 [livF], LUW76_29210 [livF]) + LUW76_44730 [livG] group (LUW76_44730 [livG], LUW76_01645 [livG], LUW76_41085 [livG], LUW76_42875 [livG], LUW76_00380 [livG], LUW76_00600 [livG], LUW76_01315 [livG], LUW76_11650 [livG], LUW76_14185 [livG], LUW76_14915 [livG], LUW76_21460 [livG], LUW76_22225 [livG], LUW76_25630 [livG], LUW76_44325 [livG], LUW76_29215 [livG]) + LUW76_29220 [livH] group (LUW76_29220 [livH], LUW76_41075 [livM], LUW76_42870 [livM], LUW76_44320 [livM], LUW76_44730 [livG], LUW76_00395 [livM], LUW76_00615 [livM], LUW76_01645 [livG], LUW76_11630 [livM], LUW76_14165 [livM], LUW76_14900 [livM], LUW76_21465 [livM], LUW76_22220 [livM], LUW76_25615 [livM]) + LUW76_41080 [livH] group (LUW76_41080 [livH], LUW76_42865 [livH], LUW76_44735 [livH], LUW76_00390 [livH], LUW76_00610 [livH], LUW76_01650 [livH], LUW76_11635 [livH], LUW76_14170 [livH], LUW76_14905 [livH], LUW76_21470 [livH], LUW76_22215 [livH], LUW76_25620 [livH], LUW76_29220 [livH]) + LUW76_42860 [livK] group (LUW76_42860 [livK], LUW76_44310 [livK], LUW76_44740 [livK], LUW76_00375 [livK], LUW76_00620 [livK], LUW76_01655 [livK], LUW76_11640 [livK], LUW76_14175 [livK], LUW76_21475 [livK], LUW76_22210 [livK], LUW76_25635 [livK], LUW76_29225 [livK]) (relation type not given)
  Melibiose/Raffinose/Isomaltotriose is linked to the complex of ugpC group + LUW76_45315 [msmG] group (LUW76_45315 [msmG], LUW76_00270 [msmG], LUW76_10710 [msmG], LUW76_14295 [msmG]) + LUW76_45310 [msmF] group (LUW76_45310 [msmF], LUW76_00265 [msmF], LUW76_10715 [msmF], LUW76_14290 [msmF]) + LUW76_45305 [msmE] group (LUW76_45305 [msmE], LUW76_00260 [msmE], LUW76_10720 [msmE], LUW76_14285 [msmE]) (relation type not given)
  Mannitol/D-Sorbitol is linked to ugpC group (relation type not given)
  D-Methionine is linked to the complex of LUW76_11870 [metN] + LUW76_11865 [metI] + LUW76_11860 [metQ] (relation type not given)
  Sucrose/Maltose/alpha,alpha-Trehalose is linked to the complex of LUW76_03455 [aglE] + ugpC group + LUW76_03445 [aglG] + LUW76_03450 [aglF] (relation type not given)
  Oligopeptide is linked to the complex of LUW76_47730 [oppF]/LUW76_01100 [oppF] + LUW76_47725 [oppD]/LUW76_01105 [oppD]/LUW76_15415 [oppD] + LUW76_47720 [oppC] + LUW76_47715 [oppB] + LUW76_47710 [oppA]/LUW76_07670 [oppA]/LUW76_11130 [oppA] (relation type not given)
  Dipeptide/Heme/5-Aminolevulinate is linked to LUW76_20070 [dppD] (relation type not given)
  alpha,alpha-Trehalose/Maltose is linked to the complex of LUW76_10610 [thuG]/LUW76_23300 [thuG] + LUW76_10605 [thuF]/LUW76_23305 [thuF] + LUW76_43770 [thuE] group (LUW76_43770 [thuE], LUW76_10600 [thuE], LUW76_10835 [thuE], LUW76_23310 [thuE]) (relation type not given)
  Glutathione is linked to the complex of LUW76_40420 [gsiA] + LUW76_40415 [gsiD] + LUW76_40410 [gsiC] + LUW76_40425 [gsiB] (relation type not given)
  Cellobiose is linked to the complex of ugpC group + LUW76_06580 [cebG]/LUW76_10635 [cebG] + LUW76_06575 [cebF]/LUW76_10630 [cebF] + LUW76_06570 [cebE]/LUW76_10625 [cebE] (relation type not given)
  alpha-1,5-L-Arabinobiose/alpha-1,5-L-Arabinotriose/alpha-1,5-L-Arabinotetraose is linked to ugpC group (relation type not given)
  Chitobiose is linked to the complex of LUW76_40250 [dasC] + LUW76_40255 [dasB] + LUW76_40260 [dasA] + ugpC group (relation type not given)
  Phospholipid is linked to the complex of LUW76_08510 [mlaF] + LUW76_31210 [mlaE] group (LUW76_31210 [mlaE], LUW76_31215 [mlaE], LUW76_35515 [mlaE], LUW76_35635 [mlaE], LUW76_35640 [mlaE]) + LUW76_31220 [mlaD] group (LUW76_31220 [mlaD], LUW76_31225 [mlaD], LUW76_31230 [mlaD], LUW76_31235 [mlaD], LUW76_31240 [mlaD], LUW76_31245 [mlaD], LUW76_35520 [mlaD], LUW76_35525 [mlaD], LUW76_35540 [mlaD], LUW76_35545 [mlaD], LUW76_35550 [mlaD], LUW76_35650 [mlaD], LUW76_35655 [mlaD], LUW76_35660 [mlaD], LUW76_35665 [mlaD]) (relation type not given)
  Coelichelin/Fe-enterobactin is linked to the complex of LUW76_41040 [desE]/LUW76_00560 [fagD] + LUW76_41045 [fepD]/LUW76_00430 [fepD] + LUW76_41055 [fepC] + LUW76_41050 [fepG]/LUW76_00435 [fepG] (relation type not given)
  D-Glucose/D-Mannose is linked to the complex of ugpC group + LUW76_10290 [gtsC] + LUW76_10285 [gtsB] + LUW76_10280 [gtsA] (relation type not given)
  Adenosine/Inosine/Uridine is linked to the complex of LUW76_18885 [bmpA] + LUW76_18870 [nupC] + LUW76_18880 [nupA] + LUW76_18875 [nupB] (relation type not given)
  Zinc cation is linked to the complex of LUW76_40740 [znuC] + LUW76_40745 [znuA] (relation type not given)
  L-Arabinose is linked to LUW76_20505 [araH]/LUW76_22520 [araH] (relation type not given)
  D-Xylose is linked to the complex of LUW76_39930 [xylG]/LUW76_39940 [xylG] + LUW76_39935 [xylH]/LUW76_04820 [xylH] + LUW76_39925 [xylF]/LUW76_04830 [xylF] (relation type not given)
  AI-2/D-Ribose/D-Xylose is linked to the complex of LUW76_38040 [rbsA] group (LUW76_38040 [rbsA], LUW76_45020 [rbsA], LUW76_47430 [rbsA], LUW76_06660 [rbsA], LUW76_07220 [rbsA], LUW76_09910 [rbsA], LUW76_20515 [rbsA], LUW76_20885 [rbsA]) + rbsC group (rbsC, LUW76_38045 [rbsC], LUW76_47420 [rbsC], LUW76_06655 [rbsC], LUW76_07215 [rbsC], LUW76_09915 [rbsC], LUW76_13915 [rbsC], LUW76_13930 [rbsC], LUW76_20890 [rbsC]) + LUW76_38050 [rbsB] group (LUW76_38050 [rbsB], LUW76_45025 [rbsB], LUW76_45485 [rbsB], LUW76_47425 [rbsB], LUW76_06665 [rbsB], LUW76_07225 [rbsB], LUW76_20520 [rbsB], LUW76_22535 [rbsB], LUW76_09920 [rbsB]) (relation type not given)
  D-Galactofuranose is linked to the complex of LUW76_10020 [ytfQ]/LUW76_13785 [ytfQ] + LUW76_10015 [ytfR]/LUW76_13790 [ytfR] + yjfF group (yjfF, LUW76_10005 [ytfT], LUW76_10010 [ytfT], LUW76_13800 [ytfT]) (relation type not given)
  Cobalt ion is linked to the complex of cbiQ + LUW76_13375 [cbiM] + LUW76_13370 [cbiN] (relation type not given)
  Nickel is linked to the complex of cbiQ + LUW76_13375 [cbiM] (relation type not given)
  Biotin is linked to LUW76_02065 [bioY] (relation type not given)
  D-Rhamnose is linked to the complex of LUW76_45475 [rhaT] group (LUW76_45475 [rhaT], LUW76_07915 [rhaT], LUW76_13925 [rhaT], LUW76_22530 [rhaT]) + LUW76_07905 [rhaQ] + LUW76_07910 [rhaP] + rhaS (relation type not given)
  Erythritol is linked to LUW76_20510 [eryF]/LUW76_22525 [eryF] (relation type not given)
  Biotin is linked to LUW76_02065 [bioY] (relation type not given)

Genes:
  LUW76_36350: sulfate ABC transporter substrate-binding protein [K23163]
  cysT (LUW76_36355): sulfate ABC transporter permease subunit CysT [K02046]
  LUW76_36360: sulfate ABC transporter permease subunit [K02047]
  LUW76_36365: sulfate ABC transporter ATP-binding protein [K02045; EC 7.3.2.3]
  LUW76_00855: ABC transporter substrate-binding protein [K15553]
  LUW76_05460: ABC transporter substrate-binding protein [K15553]
  LUW76_12445: ABC transporter substrate-binding protein [K15553]
  LUW76_14070: aliphatic sulfonate ABC transporter substrate-binding protein [K15553]
  LUW76_00860: ABC transporter permease [K15554]
  LUW76_05480: ABC transporter permease [K15554]
  LUW76_21540: ABC transporter permease [K15554]
  LUW76_22350: ABC transporter permease [K15554]
  LUW76_00865: ABC transporter ATP-binding protein [K15555; EC 7.6.2.14]
  LUW76_05475: ABC transporter ATP-binding protein [K15555; EC 7.6.2.14]
  LUW76_12460: ABC transporter ATP-binding protein [K15555; EC 7.6.2.14]
  LUW76_21545: ABC transporter ATP-binding protein [K15555; EC 7.6.2.14]
  LUW76_22355: ABC transporter ATP-binding protein [K15555; EC 7.6.2.14]
  LUW76_44475: ABC transporter substrate-binding protein [K15598]
  modA (LUW76_40090): molybdate ABC transporter substrate-binding protein [K02020]
  modA (LUW76_43250): molybdate ABC transporter substrate-binding protein [K02020]
  LUW76_43255: ABC transporter permease [K02018]
  LUW76_43260: ABC transporter ATP-binding protein [K02017; EC 7.3.2.5]
  LUW76_05725: extracellular solute-binding protein [K02012]
  LUW76_05695: iron ABC transporter permease [K02011]
  LUW76_05690: ABC transporter ATP-binding protein [K02010; EC 7.2.2.7]
  LUW76_39550: spermidine/putrescine ABC transporter substrate-binding protein [K11069]
  LUW76_39560: ABC transporter permease [K11070]
  LUW76_39555: ABC transporter permease [K11071]
  LUW76_19980: ABC transporter ATP-binding protein [K11072; EC 7.6.2.11]
  LUW76_29140: ABC transporter ATP-binding protein [K11072; EC 7.6.2.11]
  LUW76_19995: extracellular solute-binding protein [K11077]
  LUW76_19985: ABC transporter permease [K11078]
  LUW76_24480: glycine betaine ABC transporter substrate-binding protein [K02002]
  LUW76_24475: ABC transporter permease subunit [K02001]
  LUW76_24470: glycine betaine/L-proline ABC transporter ATP-binding protein [K02000; EC 7.6.2.9]
  LUW76_38405: ABC transporter substrate-binding protein [K05845]
  LUW76_38395: ABC transporter permease [K05846]
  LUW76_38390: ATP-binding cassette domain-containing protein [K05847; EC 7.6.2.9]
  LUW76_40850: ABC transporter ATP-binding protein [K10112; EC 7.5.2.-]
  ugpC (LUW76_03440): sn-glycerol-3-phosphate ABC transporter ATP-binding protein UgpC [K10112; EC 7.5.2.-]
  ugpC (LUW76_03460): sn-glycerol-3-phosphate ABC transporter ATP-binding protein UgpC [K10112; EC 7.5.2.-]
  LUW76_06510: ABC transporter ATP-binding protein [K10112; EC 7.5.2.-]
  LUW76_33100: ABC transporter ATP-binding protein [K10112; EC 7.5.2.-]
  LUW76_45305: extracellular solute-binding protein [K10117]
  LUW76_00260: extracellular solute-binding protein [K10117]
  LUW76_10720: extracellular solute-binding protein [K10117]
  LUW76_14285: extracellular solute-binding protein [K10117]
  LUW76_45310: sugar ABC transporter permease [K10118]
  LUW76_00265: sugar ABC transporter permease [K10118]
  LUW76_10715: sugar ABC transporter permease [K10118]
  LUW76_14290: sugar ABC transporter permease [K10118]
  LUW76_45315: carbohydrate ABC transporter permease [K10119]
  LUW76_00270: carbohydrate ABC transporter permease [K10119]
  LUW76_10710: carbohydrate ABC transporter permease [K10119]
  LUW76_14295: carbohydrate ABC transporter permease [K10119]
  LUW76_03455: extracellular solute-binding protein [K10232]
  LUW76_03450: sugar ABC transporter permease [K10233]
  LUW76_03445: carbohydrate ABC transporter permease [K10234]
  LUW76_43770: extracellular solute-binding protein [K10236]
  LUW76_10600: ABC transporter substrate-binding protein [K10236]
  LUW76_10835: ABC transporter substrate-binding protein [K10236]
  LUW76_23310: extracellular solute-binding protein [K10236]
  LUW76_10605: sugar ABC transporter permease [K10237]
  LUW76_23305: sugar ABC transporter permease [K10237]
  LUW76_10610: carbohydrate ABC transporter permease [K10238]
  LUW76_23300: carbohydrate ABC transporter permease [K10238]
  LUW76_06570: extracellular solute-binding protein [K10240]
  LUW76_10625: ABC transporter substrate-binding protein [K10240]
  LUW76_06575: sugar ABC transporter permease [K10241]
  LUW76_10630: sugar ABC transporter permease [K10241]
  LUW76_06580: carbohydrate ABC transporter permease [K10242]
  LUW76_10635: carbohydrate ABC transporter permease [K10242]
  LUW76_40260: extracellular solute-binding protein [K17329]
  LUW76_40255: sugar ABC transporter permease [K17330]
  LUW76_40250: carbohydrate ABC transporter permease [K17331]
  LUW76_44250: substrate-binding domain-containing protein [K23545]
  LUW76_44260: ABC transporter permease [K23546]
  LUW76_44255: sugar ABC transporter ATP-binding protein [K23547]
  LUW76_06630: sugar-binding protein [K10546]
  LUW76_06625: sugar ABC transporter permease [K10547]
  LUW76_13130: sugar ABC transporter permease [K10547]
  LUW76_06620: sugar ABC transporter ATP-binding protein [K10548; EC 7.5.2.-]
  LUW76_13125: sugar ABC transporter ATP-binding protein [K10548; EC 7.5.2.-]
  LUW76_31220: MCE family protein [K02067]
  LUW76_31225: MCE family protein [K02067]
  LUW76_31230: MCE family protein [K02067]
  LUW76_31235: MCE family protein [K02067]
  LUW76_31240: MCE family protein [K02067]
  LUW76_31245: MCE family protein [K02067]
  LUW76_35520: MCE family protein [K02067]
  LUW76_35525: MCE family protein [K02067]
  LUW76_35540: MCE family protein [K02067]
  LUW76_35545: MCE family protein [K02067]
  LUW76_35550: MCE family protein [K02067]
  LUW76_35650: MCE family protein [K02067]
  LUW76_35655: MCE family protein [K02067]
  LUW76_35660: MCE family protein [K02067]
  LUW76_35665: MCE family protein [K02067]
  LUW76_31210: ABC transporter permease [K02066]
  LUW76_31215: ABC transporter permease [K02066]
  LUW76_35515: ABC transporter permease [K02066]
  LUW76_35635: ABC transporter permease [K02066]
  LUW76_35640: ABC transporter permease [K02066]
  LUW76_08510: ABC transporter ATP-binding protein [K02065]
  LUW76_18885: BMP family ABC transporter substrate-binding protein [K07335]
  LUW76_18875: ABC transporter permease [K23535]
  LUW76_18870: ABC transporter permease [K23536]
  LUW76_18880: ABC transporter ATP-binding protein [K23537]
  LUW76_10280: ABC transporter substrate-binding protein [K17315]
  LUW76_10285: sugar ABC transporter permease [K17316]
  LUW76_10290: carbohydrate ABC transporter permease [K17317]
  LUW76_38050: ABC transporter substrate-binding protein [K10439]
  LUW76_45025: substrate-binding domain-containing protein [K10439]
  LUW76_45485: substrate-binding domain-containing protein [K10439]
  LUW76_47425: sugar ABC transporter substrate-binding protein [K10439]
  LUW76_06665: substrate-binding domain-containing protein [K10439]
  LUW76_07225: sugar ABC transporter substrate-binding protein [K10439]
  LUW76_20520: sugar ABC transporter substrate-binding protein [K10439]
  LUW76_22535: sugar ABC transporter substrate-binding protein [K10439]
  LUW76_09920: substrate-binding domain-containing protein [K10439]
  LUW76_38045: ABC transporter permease [K10440]
  rbsC (LUW76_45015): ribose ABC transporter permease [K10440]
  LUW76_47420: ABC transporter permease [K10440]
  LUW76_06655: ABC transporter permease [K10440]
  LUW76_07215: ABC transporter permease [K10440]
  LUW76_09915: ABC transporter permease [K10440]
  LUW76_13915: ABC transporter permease [K10440]
  LUW76_13930: ABC transporter permease [K10440]
  LUW76_20890: ABC transporter permease [K10440]
  LUW76_38040: sugar ABC transporter ATP-binding protein [K10441; EC 7.5.2.7]
  LUW76_45020: sugar ABC transporter ATP-binding protein [K10441; EC 7.5.2.7]
  LUW76_47430: ATP-binding cassette domain-containing protein [K10441; EC 7.5.2.7]
  LUW76_06660: ATP-binding cassette domain-containing protein [K10441; EC 7.5.2.7]
  LUW76_07220: ATP-binding cassette domain-containing protein [K10441; EC 7.5.2.7]
  LUW76_09910: sugar ABC transporter ATP-binding protein [K10441; EC 7.5.2.7]
  LUW76_20515: sugar ABC transporter ATP-binding protein [K10441; EC 7.5.2.7]
  LUW76_20885: sugar ABC transporter ATP-binding protein [K10441; EC 7.5.2.7]
  LUW76_20505: ABC transporter permease [K10538]
  LUW76_22520: ABC transporter permease [K10538]
  LUW76_10020: ABC transporter substrate-binding protein [K23508]
  LUW76_13785: ABC transporter substrate-binding protein [K23508]
  LUW76_10005: ABC transporter permease [K23509]
  LUW76_10010: ABC transporter permease [K23509]
  LUW76_13800: ABC transporter permease [K23509]
  yjfF (LUW76_13805): sugar ABC transporter permease YjfF [K23509]
  LUW76_10015: sugar ABC transporter ATP-binding protein [K10820; EC 7.5.2.9]
  LUW76_13790: ATP-binding cassette domain-containing protein [K10820; EC 7.5.2.9]
  LUW76_39925: sugar ABC transporter substrate-binding protein [K10543]
  LUW76_04830: sugar ABC transporter substrate-binding protein [K10543]
  LUW76_39935: ABC transporter permease [K10544]
  LUW76_04820: sugar ABC transporter permease [K10544]
  LUW76_39930: ATP-binding cassette domain-containing protein [K10545; EC 7.5.2.10]
  LUW76_39940: ATP-binding cassette domain-containing protein [K10545; EC 7.5.2.10]
  rhaS (LUW76_07900): rhamnose ABC transporter substrate-binding protein [K10559]
  LUW76_07910: ABC transporter permease [K10560]
  LUW76_07905: ABC transporter permease [K10561]
  LUW76_45475: sugar ABC transporter ATP-binding protein [K10562; EC 7.5.2.-]
  LUW76_07915: sugar ABC transporter ATP-binding protein [K10562; EC 7.5.2.-]
  LUW76_13925: sugar ABC transporter ATP-binding protein [K10562; EC 7.5.2.-]
  LUW76_22530: sugar ABC transporter ATP-binding protein [K10562; EC 7.5.2.-]
  LUW76_20510: ABC transporter permease [K17203]
  LUW76_22525: ABC transporter permease [K17203]
  pstS (LUW76_19675): phosphate ABC transporter substrate-binding protein PstS [K02040]
  pstC (LUW76_19670): phosphate ABC transporter permease subunit PstC [K02037]
  pstA (LUW76_19665): phosphate ABC transporter permease PstA [K02038]
  pstB (LUW76_19660): phosphate ABC transporter ATP-binding protein PstB [K02036; EC 7.3.2.1]
  LUW76_29680: putative selenate ABC transporter substrate-binding protein [K02044]
  LUW76_29670: ABC transporter permease subunit [K02042]
  LUW76_29675: ATP-binding cassette domain-containing protein [K02041; EC 7.3.2.2]
  LUW76_39585: glutamate ABC transporter substrate-binding protein [K10005]
  LUW76_40360: glutamate ABC transporter substrate-binding protein [K10005]
  LUW76_07490: glutamate ABC transporter substrate-binding protein [K10005]
  LUW76_17055: glutamate ABC transporter substrate-binding protein [K10005]
  LUW76_22555: glutamate ABC transporter substrate-binding protein [K10005]
  LUW76_24850: glutamate ABC transporter substrate-binding protein [K10005]
  LUW76_26365: transporter substrate-binding domain-containing protein [K10005]
  LUW76_32940: glutamate ABC transporter substrate-binding protein [K10005]
  LUW76_40355: amino acid ABC transporter permease [K10006]
  LUW76_07495: amino acid ABC transporter permease [K10006]
  LUW76_40350: amino acid ABC transporter permease [K10007]
  LUW76_07500: amino acid ABC transporter permease [K10007]
  LUW76_40365: amino acid ABC transporter ATP-binding protein [K10008; EC 7.4.2.1]
  LUW76_07485: amino acid ABC transporter ATP-binding protein [K10008; EC 7.4.2.1]
  LUW76_42860: branched-chain amino acid ABC transporter substrate-binding protein [K01999]
  LUW76_44310: ABC transporter substrate-binding protein [K01999]
  LUW76_44740: ABC transporter substrate-binding protein [K01999]
  LUW76_00375: ABC transporter substrate-binding protein [K01999]
  LUW76_00620: ABC transporter substrate-binding protein [K01999]
  LUW76_01655: branched-chain amino acid ABC transporter substrate-binding protein [K01999]
  LUW76_11640: ABC transporter substrate-binding protein [K01999]
  LUW76_14175: ABC transporter substrate-binding protein [K01999]
  LUW76_21475: ABC transporter substrate-binding protein [K01999]
  LUW76_22210: ABC transporter substrate-binding protein [K01999]
  LUW76_25635: substrate-binding domain-containing protein [K01999]
  LUW76_29225: ABC transporter substrate-binding protein [K01999]
  LUW76_41080: branched-chain amino acid ABC transporter permease [K01997]
  LUW76_42865: branched-chain amino acid ABC transporter permease [K01997]
  LUW76_44735: branched-chain amino acid ABC transporter permease [K01997]
  LUW76_00390: branched-chain amino acid ABC transporter permease [K01997]
  LUW76_00610: branched-chain amino acid ABC transporter permease [K01997]
  LUW76_01650: branched-chain amino acid ABC transporter permease [K01997]
  LUW76_11635: branched-chain amino acid ABC transporter permease [K01997]
  LUW76_14170: branched-chain amino acid ABC transporter permease [K01997]
  LUW76_14905: branched-chain amino acid ABC transporter permease [K01997]
  LUW76_21470: branched-chain amino acid ABC transporter permease [K01997]
  LUW76_22215: branched-chain amino acid ABC transporter permease [K01997]
  LUW76_25620: branched-chain amino acid ABC transporter permease [K01997]
  LUW76_29220: ABC transporter permease [K01997, K01998]
  LUW76_41075: branched-chain amino acid ABC transporter permease [K01998]
  LUW76_42870: branched-chain amino acid ABC transporter permease [K01998]
  LUW76_44320: branched-chain amino acid ABC transporter permease [K01998]
  LUW76_44730: ATP-binding cassette domain-containing protein [K01995, K01998]
  LUW76_00395: branched-chain amino acid ABC transporter permease [K01998]
  LUW76_00615: branched-chain amino acid ABC transporter permease [K01998]
  LUW76_01645: branched-chain amino acid ABC transporter ATP-binding protein/permease [K01995, K01998]
  LUW76_11630: branched-chain amino acid ABC transporter permease [K01998]
  LUW76_14165: branched-chain amino acid ABC transporter permease [K01998]
  LUW76_14900: branched-chain amino acid ABC transporter permease [K01998]
  LUW76_21465: branched-chain amino acid ABC transporter permease [K01998]
  LUW76_22220: branched-chain amino acid ABC transporter permease [K01998]
  LUW76_25615: branched-chain amino acid ABC transporter permease [K01998]
  LUW76_41085: ABC transporter ATP-binding protein [K01995]
  LUW76_42875: ABC transporter ATP-binding protein [K01995]
  LUW76_00380: ABC transporter ATP-binding protein [K01995]
  LUW76_00600: ABC transporter ATP-binding protein [K01995]
  LUW76_01315: ATP-binding cassette domain-containing protein [K01995]
  LUW76_11650: ABC transporter ATP-binding protein [K01995]
  LUW76_14185: ABC transporter ATP-binding protein [K01995]
  LUW76_14915: ABC transporter ATP-binding protein [K01995]
  LUW76_21460: ABC transporter ATP-binding protein [K01995]
  LUW76_22225: ABC transporter ATP-binding protein [K01995]
  LUW76_25630: ABC transporter ATP-binding protein [K01995]
  LUW76_44325: ABC transporter ATP-binding protein [K01995]
  LUW76_29215: ABC transporter ATP-binding protein [K01995]
  LUW76_41090: ABC transporter ATP-binding protein [K01996]
  LUW76_42880: ABC transporter ATP-binding protein [K01996]
  LUW76_44330: ATP-binding cassette domain-containing protein [K01996]
  LUW76_44725: ATP-binding cassette domain-containing protein [K01996]
  LUW76_00385: ABC transporter ATP-binding protein [K01996]
  LUW76_00605: ABC transporter ATP-binding protein [K01996]
  LUW76_01640: ABC transporter ATP-binding protein [K01996]
  LUW76_11645: ABC transporter ATP-binding protein [K01996]
  LUW76_14910: ABC transporter ATP-binding protein [K01996]
  LUW76_21455: ABC transporter ATP-binding protein [K01996]
  LUW76_22230: ABC transporter ATP-binding protein [K01996]
  LUW76_25625: ABC transporter ATP-binding protein [K01996]
  LUW76_29210: ABC transporter ATP-binding protein [K01996]
  LUW76_11860: MetQ/NlpA family ABC transporter substrate-binding protein [K02073]
  LUW76_11865: ABC transporter permease [K02072]
  LUW76_11870: ATP-binding cassette domain-containing protein [K02071]
  LUW76_47710: ABC transporter substrate-binding protein [K15580]
  LUW76_07670: ABC transporter substrate-binding protein [K15580]
  LUW76_11130: ABC transporter substrate-binding protein [K15580]
  LUW76_47715: ABC transporter permease [K15581]
  LUW76_47720: ABC transporter permease [K15582]
  LUW76_47725: ABC transporter ATP-binding protein [K15583]
  LUW76_01105: ABC transporter ATP-binding protein [K15583]
  LUW76_15415: ABC transporter ATP-binding protein [K15583]
  LUW76_47730: dipeptide ABC transporter ATP-binding protein [K10823]
  LUW76_01100: ATP-binding cassette domain-containing protein [K10823]
  LUW76_20070: ABC transporter ATP-binding protein [K12371]
  LUW76_40425: ABC transporter family substrate-binding protein [K13889]
  LUW76_40410: ABC transporter permease [K13890]
  LUW76_40415: ABC transporter permease [K13891]
  LUW76_40420: ABC transporter ATP-binding protein [K13892]
  LUW76_41040: ABC transporter substrate-binding protein [K25287]
  LUW76_00560: iron-siderophore ABC transporter substrate-binding protein [K25286]
  LUW76_41045: iron ABC transporter permease [K23186]
  LUW76_00430: iron chelate uptake ABC transporter family permease subunit [K23186]
  LUW76_41050: iron chelate uptake ABC transporter family permease subunit [K23187]
  LUW76_00435: iron chelate uptake ABC transporter family permease subunit [K23187]
  LUW76_41055: ABC transporter ATP-binding protein [K23188; EC 7.2.2.17, 7.2.2.-]
  LUW76_40745: zinc ABC transporter substrate-binding protein [K09815]
  LUW76_40740: metal ABC transporter ATP-binding protein [K09817; EC 7.2.2.20]
  LUW76_13370: PDGLE domain-containing protein [K02009]
  LUW76_13375: energy-coupling factor ABC transporter permease [K02007]
  cbiQ (LUW76_13365): cobalt ECF transporter T component CbiQ [K02008]
  LUW76_02065: biotin transporter BioY [K03523]
  LUW76_19375: ABC transporter permease [K09690]
  LUW76_33115: ABC transporter permease [K09692]
  LUW76_33110: ABC transporter ATP-binding protein [K09693; EC 7.5.2.4]
  LUW76_16440: ABC transporter permease [K09694]
  LUW76_16435: ABC transporter ATP-binding protein [K09695]
  LUW76_11205: ABC transporter permease [K18233]
  LUW76_12395: ABC transporter permease [K18233]
  LUW76_23835: ABC transporter permease [K18233]
  LUW76_11200: ATP-binding cassette domain-containing protein [K18232]
  LUW76_12390: ATP-binding cassette domain-containing protein [K18232]
  LUW76_23830: ATP-binding cassette domain-containing protein [K18232]
  ftsX (LUW76_17760): permease-like cell division protein FtsX [K09811]
  ftsE (LUW76_17765): cell division ATP-binding protein FtsE [K09812]
  LUW76_14095: ABC transporter ATP-binding protein/permease [K14698; EC 7.-.-.-]
  LUW76_14090: ABC transporter ATP-binding protein/permease [K14699; EC 7.-.-.-]
  LUW76_22105: peptidase domain-containing ABC transporter [K13409]
  LUW76_38140: ATP-binding cassette domain-containing protein [K18230]
